Pathway: Peptidoglycan biosynthesis - Methylocaldum szegediense
KEGG pathway msze00550
Organism: Methylocaldum szegediense (Prokaryotes > Bacteria > other Gammaproteobacteria > Methylocaldum)
Projected from a reference pathway through KEGG orthologs, so not all of it need apply to this organism.
Class: Metabolism > Glycan biosynthesis and metabolism

[Reactions]
* UDP-N-acetyl-alpha-D-glucosamine => UDP-N-acetyl-3-(1-carboxyvinyl)-D-glucosamine. Phosphoenolpyruvate + UDP-N-acetyl-alpha-D-glucosamine <=> UDP-N-acetyl-3-(1-carboxyvinyl)-D-glucosamine + Orthophosphate (R00660, EC 2.5.1.7). Catalysed by UDP-N-acetylglucosamine 1-carboxyvinyltransferase: murA (MSZNOR_2034).
* UDP-N-acetyl-3-(1-carboxyvinyl)-D-glucosamine => UDP-N-acetylmuramate. UDP-N-acetylmuramate + NAD+ <=> UDP-N-acetyl-3-(1-carboxyvinyl)-D-glucosamine + NADH + H+ (R03191, EC 1.3.1.98). Catalysed by UDP-N-acetylmuramate dehydrogenase: murB (MSZNOR_4243).
* UDP-N-acetylmuramate => UDP-N-acetylmuramoyl-L-alanine. ATP + UDP-N-acetylmuramate + L-Alanine <=> ADP + Orthophosphate + UDP-N-acetylmuramoyl-L-alanine (R03193, EC 6.3.2.8). Catalysed by UDP-N-acetylmuramate--alanine ligase: murC (MSZNOR_4242).
* UDP-N-acetylmuramoyl-L-alanine => UDP-N-acetylmuramoyl-L-alanyl-D-glutamate. ATP + UDP-N-acetylmuramoyl-L-alanine + D-Glutamate <=> ADP + Orthophosphate + UDP-N-acetylmuramoyl-L-alanyl-D-glutamate (R02783, EC 6.3.2.9). Catalysed by UDP-N-acetylmuramoylalanine--D-glutamate ligase: murD (MSZNOR_4239).
* UDP-N-acetylmuramoyl-L-alanyl-gamma-D-glutamyl-L-lysine + D-Alanyl-D-alanine => UDPMurNAc(oyl-L-Ala-D-gamma-Glu-L-Lys-D-Ala-D-Ala). ATP + UDP-N-acetylmuramoyl-L-alanyl-gamma-D-glutamyl-L-lysine + D-Alanyl-D-alanine <=> ADP + Orthophosphate + UDPMurNAc(oyl-L-Ala-D-gamma-Glu-L-Lys-D-Ala-D-Ala) (R04573, EC 6.3.2.10). Catalysed by UDP-N-acetylmuramoyl-tripeptide--D-alanyl-D-alanine ligase: murF (MSZNOR_4237).
* UDPMurNAc(oyl-L-Ala-D-gamma-Glu-L-Lys-D-Ala-D-Ala) + di-trans,poly-cis-Undecaprenyl phosphate => MurAc(oyl-L-Ala-D-gamma-Glu-L-Lys-D-Ala-D-Ala)-diphospho-undecaprenol. UDPMurNAc(oyl-L-Ala-D-gamma-Glu-L-Lys-D-Ala-D-Ala) + di-trans,poly-cis-Undecaprenyl phosphate <=> UMP + MurAc(oyl-L-Ala-D-gamma-Glu-L-Lys-D-Ala-D-Ala)-diphospho-undecaprenol (R05629, EC 2.7.8.13). Catalysed by phospho-N-acetylmuramoyl-pentapeptide-transferase: mraY (MSZNOR_4238).
* MurAc(oyl-L-Ala-D-gamma-Glu-L-Lys-D-Ala-D-Ala)-diphospho-undecaprenol => Undecaprenyl-diphospho-N-acetylmuramoyl-(N-acetylglucosamine)-L-alanyl-gamma-D-glutamyl-L-lysyl-D-alanyl-D-alanine. MurAc(oyl-L-Ala-D-gamma-Glu-L-Lys-D-Ala-D-Ala)-diphospho-undecaprenol + UDP-N-acetyl-alpha-D-glucosamine <=> Undecaprenyl-diphospho-N-acetylmuramoyl-(N-acetylglucosamine)-L-alanyl-gamma-D-glutamyl-L-lysyl-D-alanyl-D-alanine + UDP (R05662, EC 2.4.1.227). Catalysed by UDP-N-acetylglucosamine--N-acetylmuramyl-(pentapeptide) pyrophosphoryl-undecaprenol N-acetylglucosamine transferase: murG (MSZNOR_4241).
* UDP-N-acetylmuramoyl-L-alanyl-D-glutamate => UDP-N-acetylmuramoyl-L-alanyl-gamma-D-glutamyl-meso-2,6-diaminopimelate. ATP + UDP-N-acetylmuramoyl-L-alanyl-D-glutamate + meso-2,6-Diaminoheptanedioate <=> ADP + Orthophosphate + UDP-N-acetylmuramoyl-L-alanyl-gamma-D-glutamyl-meso-2,6-diaminopimelate (R02788, EC 6.3.2.13). Catalysed by UDP-N-acetylmuramoyl-L-alanyl-D-glutamate--2,6-diaminopimelate ligase: murE (MSZNOR_4236).
* UDP-N-acetylmuramoyl-L-alanyl-gamma-D-glutamyl-meso-2,6-diaminopimelate + D-Alanyl-D-alanine => UDP-N-acetylmuramoyl-L-alanyl-D-glutamyl-6-carboxy-L-lysyl-D-alanyl-D-alanine. ATP + UDP-N-acetylmuramoyl-L-alanyl-gamma-D-glutamyl-meso-2,6-diaminopimelate + D-Alanyl-D-alanine <=> ADP + Orthophosphate + UDP-N-acetylmuramoyl-L-alanyl-D-glutamyl-6-carboxy-L-lysyl-D-alanyl-D-alanine (R04617, EC 6.3.2.10). Catalysed by UDP-N-acetylmuramoyl-tripeptide--D-alanyl-D-alanine ligase: murF.
* UDP-N-acetylmuramoyl-L-alanyl-D-glutamyl-6-carboxy-L-lysyl-D-alanyl-D-alanine + di-trans,poly-cis-Undecaprenyl phosphate => Undecaprenyl-diphospho-N-acetylmuramoyl-L-alanyl-D-glutamyl-meso-2,6-diaminopimeloyl-D-alanyl-D-alanine. UDP-N-acetylmuramoyl-L-alanyl-D-glutamyl-6-carboxy-L-lysyl-D-alanyl-D-alanine + di-trans,poly-cis-Undecaprenyl phosphate <=> UMP + Undecaprenyl-diphospho-N-acetylmuramoyl-L-alanyl-D-glutamyl-meso-2,6-diaminopimeloyl-D-alanyl-D-alanine (R05630, EC 2.7.8.13). Catalysed by phospho-N-acetylmuramoyl-pentapeptide-transferase: mraY.
* Undecaprenyl-diphospho-N-acetylmuramoyl-L-alanyl-D-glutamyl-meso-2,6-diaminopimeloyl-D-alanyl-D-alanine => Undecaprenyl-diphospho-N-acetylmuramoyl-(N-acetylglucosamine)-L-alanyl-D-glutamyl-meso-2,6-diaminopimeloyl-D-alanyl-D-alanine. Undecaprenyl-diphospho-N-acetylmuramoyl-L-alanyl-D-glutamyl-meso-2,6-diaminopimeloyl-D-alanyl-D-alanine + UDP-N-acetyl-alpha-D-glucosamine <=> Undecaprenyl-diphospho-N-acetylmuramoyl-(N-acetylglucosamine)-L-alanyl-D-glutamyl-meso-2,6-diaminopimeloyl-D-alanyl-D-alanine + UDP (R05032, EC 2.4.1.227). Catalysed by UDP-N-acetylglucosamine--N-acetylmuramyl-(pentapeptide) pyrophosphoryl-undecaprenol N-acetylglucosamine transferase: murG.
* UDP-N-acetyl-3-(1-carboxyvinyl)-D-glucosamine => UDP-N-acetylmuramate. UDP-N-acetylmuramate + NADP+ <=> UDP-N-acetyl-3-(1-carboxyvinyl)-D-glucosamine + NADPH + H+ (R03192, EC 1.3.1.98). Catalysed by UDP-N-acetylmuramate dehydrogenase: murB.
* D-Alanine <=> D-Alanyl-D-alanine. ATP + 2 D-Alanine <=> ADP + Orthophosphate + D-Alanyl-D-alanine (R01150, EC 6.3.2.4). Catalysed by D-alanine-D-alanine ligase: ddlB (MSZNOR_4244).
* trans,trans-Farnesyl diphosphate => di-trans,poly-cis-Undecaprenyl diphosphate. trans,trans-Farnesyl diphosphate + 8 Isopentenyl diphosphate <=> di-trans,poly-cis-Undecaprenyl diphosphate + 8 Diphosphate (R06447, EC 2.5.1.31). Catalysed by undecaprenyl diphosphate synthase: uppS (MSZNOR_3622).
* di-trans,poly-cis-Undecaprenyl diphosphate => di-trans,poly-cis-Undecaprenyl phosphate. di-trans,poly-cis-Undecaprenyl diphosphate + H2O <=> di-trans,poly-cis-Undecaprenyl phosphate + Orthophosphate (R05627, EC 3.6.1.27). Catalysed by undecaprenyl-diphosphatase: uppP (MSZNOR_4498), uppP (MSZNOR_4519); undecaprenyl-diphosphatase: MSZNOR_1381.

[Other genes on the map]
* mtgA (MSZNOR_2095): Biosynthetic peptidoglycan transglycosylase [K03814; EC 2.4.99.28]
* mrcA (MSZNOR_3817): peptidoglycan glycosyltransferase/peptidoglycan DD-transpeptidase MrcA [K05366; EC 2.4.99.28, 3.4.16.4]
* mrcB (MSZNOR_1145): peptidoglycan glycosyltransferase/peptidoglycan DD-transpeptidase MrcB [K05365; EC 2.4.99.28, 3.4.16.4]
* MSZNOR_4976: penicillin-binding protein 1C [K05367; EC 2.4.99.28]
* ftsW (MSZNOR_4240): essential cell division protein FtsW [K03588; EC 2.4.99.28]
* mrdB (MSZNOR_2807): SEDS family protein MrdB [K05837; EC 2.4.99.28]
* mrdA (MSZNOR_2806): peptidoglycan DD-transpeptidase MrdA [K05515; EC 3.4.16.4]
* ftsI (MSZNOR_4235): peptidoglycan DD-transpeptidase FtsI [K03587; EC 3.4.16.4]
* MSZNOR_1868: serine-type D-Ala-D-Ala carboxypeptidase (penicillin-binding protein 5/6) [K07258; EC 3.4.16.4]
* dacC (MSZNOR_2809): D-alanyl-D-alanine carboxypeptidase DacC [K07258; EC 3.4.16.4]
